MapMan bin: Protein biosynthesis > ribosome biogenesis > small ribosomal subunit (SSU) > SSU processome > pre-40S ribosomal subunit nuclear assembly > assembly factor (UTP14)
Species: Physcomitrium patens
Database: MapMan bin assignment (MapMan store resource 542)
Identifier: 17.1.3.2.1.11
Parent bin: Protein biosynthesis > ribosome biogenesis > small ribosomal subunit (SSU) > SSU processome > pre-40S ribosomal subunit nuclear assembly

Genes assigned to this bin (1):
- pp3c9_17240v3.1
